Organism: Arabidopsis lyrata

Inferred computationally, by protein orthology, from the curated rice pathway; names of forms and residue numbers follow that pathway's proteins.

Steps, following the curated links (steps without a link are placed after those that make their inputs):

Step 1: Conversion of InsP3 into InsP4
Inputs: I(3,4,6)P3 + ATP
Outputs: I(3,4,5,6)P4 + ADP
Takes place in: cytosol
Catalysed by: ITPK, inositol-1,3,4-trisphosphate 5-kinase activity (EC 2.7.1.159)
Where:
  I(3,4,6)P3 = 1D-myo-inositol 3,4,6-trisphosphate
  I(3,4,5,6)P4 = 1D-myo-inositol 3,4,5,6-tetrakisphosphate(8-)
  ITPK = any of Homologues of ITPK1, LOC9309859, LOC9318010
  Homologues of ITPK1 = any of LOC9303232, fgenesh1_pg.C_scaffold_3002835
Leads to: step 2

Step 2: Conversion of InsP4 into InsP5
Inputs: I(3,4,5,6)P4 + ATP
Outputs: I(1,3,4,5,6)P5 + ADP
Takes place in: cytosol
Catalysed by: ITPK, inositol-3,4,5,6-tetrakisphosphate 1-kinase activity (EC 2.7.1.134)
Where:
  I(1,3,4,5,6)P5 = myo-inositol 1,3,4,5,6-pentakisphosphate(10-)

Step 3: Conversion of Glu-6P into Inositol-3P
Inputs: Glc6P
Outputs: I3P
Takes place in: cytosol
Catalysed by: Homologues of MIPS1, inositol-3-phosphate synthase activity (EC 5.5.1.4)
Where:
  Glc6P = D-glucopyranose 6-phosphate
  I3P = 1D-myo-inositol 3-phosphate
  Homologues of MIPS1 = any of LOC9307478, LOC9302957, LOC9314671

Step 4: Conversion of Inositol-3P into Myo-Inositol
Inputs: I3P + H2O
Outputs: Ins + Pi
Takes place in: cytosol
Catalysed by: fgenesh2_kg.3__232__AT3G02870.1, inositol monophosphate 1-phosphatase activity (EC 3.1.3.25)
Where:
  Ins = myo-inositol

Genes (8): LOC9302957, LOC9303232, LOC9307478, LOC9309859, LOC9314671, LOC9318010, fgenesh1_pg.C_scaffold_3002835, fgenesh2_kg.3__232__AT3G02870.1

Name of the pathway: Phytic acid biosynthesis (lipid-independent)
Plant Reactome R-ALY-1119434; GO: obsolete myo-inositol hexakisphosphate biosynthetic process, lipid-independent (GO:0033548)

Parent pathway: Phytic acid biosynthesis